Organism: Chlamydomonas reinhardtii
Source: MapMan bin assignment (PLAZA 5.0)

Component MED6 (1):
- CHLRE_11g467659v5 (uncharacterized protein)

Component MED18 (1):
- CHLRE_08g358616v5 (uncharacterized protein)

Component MED19 (1):
CHLRE_17g709800v5

Component MED20 (1):
CHLRE_11g476900v5

Component MED22 (1):
- CHLRE_07g349450v5 (uncharacterized protein)

MapMan bin: RNA biosynthesis > RNA polymerase II-dependent transcription > transcription co-activation > MEDIATOR complex > head module
Identifier: 15.3.4.4.1
Parent bin: RNA biosynthesis > RNA polymerase II-dependent transcription > transcription co-activation > MEDIATOR complex
Child terms with annotated genes: RNA biosynthesis > RNA polymerase II-dependent transcription > transcription co-activation > MEDIATOR complex > head module > component MED6 (1); RNA biosynthesis > RNA polymerase II-dependent transcription > transcription co-activation > MEDIATOR complex > head module > component MED18 (1); RNA biosynthesis > RNA polymerase II-dependent transcription > transcription co-activation > MEDIATOR complex > head module > component MED19 (1); RNA biosynthesis > RNA polymerase II-dependent transcription > transcription co-activation > MEDIATOR complex > head module > component MED20 (1); RNA biosynthesis > RNA polymerase II-dependent transcription > transcription co-activation > MEDIATOR complex > head module > component MED22 (1)
